One subsystem of EMBL GEMs Paenirhodobacter enshiensis DW2 9, a genome-scale metabolic model of Paenirhodobacter enshiensis DW2 9: 7 reactions and 4 genes.
The model file names no subsystems; reactions are grouped by the subsystem or pathway that their identifiers have in BiGG, VMH, KEGG or MetaCyc, so a group may be only a fragment of its pathway.

reaction | equation | compartment | EC | gene rule | PMID
4 hydroxyphenylacetate 3 monooxygenase FADH2 | FADH2 + O2 + 4-Hydroxyphenylacetate → FAD + H2O + 3-4-Dihydroxyphenylacetate | cytosol | 1.14.14.9 | WP_036639945.1 | -
3 4 dihydroxyphenylacetate 2 3 dioxygenase | O2 + 3-4-Dihydroxyphenylacetate → H+ + 2-Hydroxy-5-carboxymethylmuconate-Semialdehyde | cytosol | 1.13.11.15 | - | -
4 carboxy 2 hydroxymuconate 6 semialdehyde dehydrogenase | H2O + NAD+ + 2-Hydroxy-5-carboxymethylmuconate-Semialdehyde → 2 H+ + NADH + 5-Carboxymethyl-2-hydroxymuconate | cytosol | 1.2.1.60 | WP_036638538.1 | -
4 hydroxyphenylacetate 3 monooxygenase nadh | H+ + NADH + O2 + 4-Hydroxyphenylacetate → H2O + NAD+ + 3-4-Dihydroxyphenylacetate | cytosol | 1.14.14.9 | WP_036639945.1 or WP_051910049.1 or (WP_036639945.1 and WP_051910049.1) | -
5 carboxy 2 oxohept 3 enedioate decarboxylation | H+ + 5-Carboxy-2-oxohept-3-enedioate → CO2 + 2-Hydroxyhepta-2-4-dienedioate | cytosol | - | WP_036636263.1 | -
2hh24dd hydratase | H2O + 2-Hydroxyhepta-2-4-dienedioate → 4-Hydroxy-2-ketopimelate | cytosol | - | - | -
4h2kpi Lyase | 4-Hydroxy-2-ketopimelate → Pyruvate + Succinic semialdehyde | cytosol | 4.1.2.52 | - | -

Genes: WP_036639945.1, WP_036638538.1, WP_051910049.1, WP_036636263.1

Subsystem: 4 hydroxyphenylacetate catabolism